Molybdopterin biosynthesis in Phytophthora megakarya

Class: Cofactor biosynthesis. Proteins placed by automatic annotation (unreviewed entries).

Member: molybdopterin molybdotransferase (EC 2.10.1.1); molybdopterin adenylyltransferase (EC 2.7.7.75). Genes: PHMEG_00025511 (A0A225VDB5)
  adenylyl-molybdopterin + molybdate = Mo-molybdopterin + AMP + H(+) [RHEA:35047]
  molybdopterin + ATP + H(+) = adenylyl-molybdopterin + diphosphate [RHEA:31331]
Member: cyclic pyranopterin monophosphate synthase (EC 4.6.1.17). Genes: PHMEG_0005551 (A0A225WR51)
  (8S)-3',8-cyclo-7,8-dihydroguanosine 5'-triphosphate = cyclic pyranopterin phosphate + diphosphate [RHEA:49580]
Other members. Genes: PHMEG_0007438 (A0A225WL86)
